A KEGG organism pathway
Organism: Rhinopithecus bieti (black snub-nosed monkey) (Eukaryotes > Animals > Mammals > Primates)
Derived from the reference map by orthology, which does not show that the pathway is active here.

[Interactions and regulation (reference wiring, genes placed by orthology)]
LPAR1 is linked to 1-Acyl-sn-glycerol 3-phosphate (relation type not given).
LPAR1 activates GNAI3/GNAI2/GNAI1.
GNAI3/GNAI2/GNAI1 activates HRAS/KRAS/NRAS.
HRAS/KRAS/NRAS activates RAF1.
RAF1 activates MAP2K1/MAP2K2.
MAP2K1/MAP2K2 activates MAPK3/MAPK1.
MAPK3/MAPK1 inhibits GJA1/GJD2/108517114 [GJA1] by phosphorylation.
GJA1/GJD2/108517114 [GJA1] binds GJA1/GJD2/108517114 [GJA1] and TJP1.
GJA1/108517114 [GJA1] binds GJA1/108517114 [GJA1].
EGF group (EGF, PDGFA, PDGFB, PDGFC, PDGFD) activates EGFR/PDGFRA/PDGFRB.
EGFR/PDGFRA/PDGFRB activates GRB2 and SRC.
GRB2 activates SOS2/SOS1.
SOS2/SOS1 activates HRAS/KRAS/NRAS.
SRC activates MAP3K2.
SRC acts indirectly on GJA1/GJD2/108517114 [GJA1].
MAP3K2 activates MAP2K5.
MAP2K5 activates MAPK7.
MAPK7 inhibits GJA1/GJD2/108517114 [GJA1] by phosphorylation.
CSNK1D activates GJA1/108517114 [GJA1] by phosphorylation.
GJA1/108517114 [GJA1] binds TUBAL3 group (TUBAL3, TUBA8, 108518420 [TUBA], 108525461 [TUBA], 108525726 [TUBA]) and TUBB6 group (TUBB6, TUBB, TUBB3, TUBB4A, TUBB1, TUBB4B, 108520633 [TUBB], 108524752 [TUBB], 108532059 [TUBB]).
ADRB1 is linked to L-Noradrenaline (relation type not given).
ADRB1 activates GNAS/108541626 [GNAS].
GNAS/108541626 [GNAS] activates ADCY1 group (ADCY1, ADCY2, ADCY3, ADCY4, ADCY5, ADCY6, ADCY7, ADCY8, ADCY9).
ADCY1 group is linked to PRKACA group (PRKACA, PRKACB, PRKACG, 108540003 [PKA]) via 3',5'-Cyclic AMP.
PRKACA group acts indirectly on GJA1/GJD2/108517114 [GJA1].
CDK1 inhibits GJA1/GJD2/108517114 [GJA1] by phosphorylation.
108523462 [DRD1]/108523468 [DRD1] is linked to Dopamine (relation type not given).
108523462 [DRD1]/108523468 [DRD1] activates GNAS/108541626 [GNAS].
DRD2 is linked to Dopamine (relation type not given).
DRD2 activates GNAI3/GNAI2/GNAI1.
GNAI3/GNAI2/GNAI1 inhibits ADCY1 group.
HTR2A group (HTR2A, HTR2B, 108517033 [HTR2], 108517034 [HTR2]) is linked to Serotonin (relation type not given).
HTR2A group activates GNAQ/GNA11.
GNAQ/GNA11 activates PLCB2 group (PLCB2, PLCB1, PLCB4, PLCB3).
PLCB2 group is linked to PRKCA/PRKCB/PRKCG via Diacylglycerol.
PLCB2 group is linked to ITPR1/ITPR2/ITPR3 via D-myo-Inositol 1,4,5-trisphosphate.
PRKCA/PRKCB/PRKCG acts indirectly on GJA1/GJD2/108517114 [GJA1].
ITPR1/ITPR2/ITPR3 is linked to PRKCA/PRKCB/PRKCG via Calcium cation.
GRM5 is linked to L-Glutamate (relation type not given).
GRM5 activates GNAQ/GNA11.
GUCY1A2 group (GUCY1A2, GUCY1A1, GUCY1B1, 108527520 [GUCY1A], 108530715 [GUCY1B]) is linked to PRKG2 via 3',5'-Cyclic GMP.
GUCY1A2 group is linked to Nitric oxide (relation type not given).
PRKG2 acts indirectly on GJA1/GJD2/108517114 [GJA1].

[Genes]
MAP2K2 (108512087): dual specificity mitogen-activated protein kinase kinase 2 [K04369; EC 2.7.12.2]
GNA11 (108512657): guanine nucleotide-binding protein subunit alpha-11 [K04635]
GUCY1A2 (108513181): guanylate cyclase soluble subunit alpha-2 [K12318; EC 4.6.1.2]
GJA1 (108513198): LOW QUALITY PROTEIN: gap junction alpha-1 protein [K07372]
SOS2 (108513636): son of sevenless homolog 2 [K03099]
LPAR1 (108513979): lysophosphatidic acid receptor 1 [K04289]
ADCY8 (108514094): adenylate cyclase type 8 [K08048; EC 4.6.1.1]
MAP2K1 (108514672): dual specificity mitogen-activated protein kinase kinase 1 [K04368; EC 2.7.12.2]
MAP2K5 (108514696): dual specificity mitogen-activated protein kinase kinase 5 isoform X1 [K04463; EC 2.7.12.2]
PRKACA (108514761): cAMP-dependent protein kinase catalytic subunit alpha [K04345; EC 2.7.11.11]
TUBB6 (108515747): tubulin beta-6 chain isoform X1 [K07375]
ITPR3 (108516255): inositol 1,4,5-trisphosphate receptor type 3 [K04960]
MAPK7 (108516767): mitogen-activated protein kinase 7 isoform X1 [K04464; EC 2.7.11.24]
108517033: 5-hydroxytryptamine receptor 2C [K04157]
108517034: LOW QUALITY PROTEIN: 5-hydroxytryptamine receptor 2C-like [K04157]
108517114: gap junction alpha-1 protein [K07372]
ADCY5 (108517430): LOW QUALITY PROTEIN: adenylate cyclase type 5 [K08045; EC 4.6.1.1]
CDK1 (108517523): cyclin-dependent kinase 1 [K02087; EC 2.7.11.22, 2.7.11.23]
PRKCA (108517746): protein kinase C alpha type [K02677; EC 2.7.11.13]
RAF1 (108517986): RAF proto-oncogene serine/threonine-protein kinase isoform X1 [K04366; EC 2.7.11.1]
108518420: tubulin alpha-4A chain-like [K07374]
GNAI3 (108519632): guanine nucleotide-binding protein G(k) subunit alpha [K04630]
SRC (108519844): proto-oncogene tyrosine-protein kinase Src isoform X1 [K05704; EC 2.7.10.2]
PDGFB (108520474): platelet-derived growth factor subunit B [K17386]
108520633: tubulin beta-7 chain [K07375]
SOS1 (108520869): son of sevenless homolog 1 [K03099]
HTR2A (108521967): 5-hydroxytryptamine receptor 2A [K04157]
EGFR (108522039): epidermal growth factor receptor isoform X1 [K04361; EC 2.7.10.1]
TUBB (108522550): tubulin beta chain [K07375]
ADCY7 (108522948): adenylate cyclase type 7 isoform X1 [K08047; EC 4.6.1.1]
108523462: D(1A) dopamine receptor [K04144]
108523468: LOW QUALITY PROTEIN: D(1A) dopamine receptor-like [K04144]
MAPK3 (108523695): mitogen-activated protein kinase 3 isoform X1 [K04371; EC 2.7.11.24]
ITPR2 (108523739): LOW QUALITY PROTEIN: inositol 1,4,5-trisphosphate receptor type 2 [K04959]
KRAS (108523748): GTPase KRas isoform X1 [K07827]
108524752: LOW QUALITY PROTEIN: tubulin beta-8 chain-like [K07375]
108525461: tubulin alpha-1A chain-like [K07374]
108525726: tubulin alpha-1 chain [K07374]
TJP1 (108526799): LOW QUALITY PROTEIN: tight junction protein ZO-1 [K05701]
PLCB2 (108526885): 1-phosphatidylinositol 4,5-bisphosphate phosphodiesterase beta-2 isoform X1 [K05858; EC 3.1.4.11]
GNAI2 (108526962): guanine nucleotide-binding protein G(i) subunit alpha-2 isoform X1 [K04630]
108527520: guanylate cyclase soluble subunit alpha-2-like [K12318; EC 4.6.1.2]
PLCB1 (108527553): 1-phosphatidylinositol 4,5-bisphosphate phosphodiesterase beta-1 [K05858; EC 3.1.4.11]
PLCB4 (108527564): 1-phosphatidylinositol 4,5-bisphosphate phosphodiesterase beta-4 isoform X1 [K05858; EC 3.1.4.11]
PRKACB (108527683): cAMP-dependent protein kinase catalytic subunit beta isoform X1 [K04345; EC 2.7.11.11]
NRAS (108528122): GTPase NRas [K07828]
ITPR1 (108528737): inositol 1,4,5-trisphosphate receptor type 1 isoform X1 [K04958]
PDGFC (108529019): platelet-derived growth factor C isoform X1 [K05450]
GUCY1B1 (108529025): LOW QUALITY PROTEIN: guanylate cyclase soluble subunit beta-1 [K12319; EC 4.6.1.2]
GUCY1A1 (108529026): guanylate cyclase soluble subunit alpha-3 isoform X1 [K12318; EC 4.6.1.2]
TUBB3 (108529080): LOW QUALITY PROTEIN: tubulin beta-3 chain [K07375]
PRKCG (108529452): protein kinase C gamma type [K19663; EC 2.7.11.13]
TUBAL3 (108529896): tubulin alpha chain-like 3 [K07374]
PRKACG (108530264): cAMP-dependent protein kinase catalytic subunit gamma [K04345; EC 2.7.11.11]
108530715: LOW QUALITY PROTEIN: guanylate cyclase soluble subunit beta-2-like [K12319; EC 4.6.1.2]
PDGFRB (108532047): LOW QUALITY PROTEIN: platelet-derived growth factor receptor beta [K05089; EC 2.7.10.1]
108532059: tubulin beta-4B chain-like [K07375]
MAP3K2 (108533000): mitogen-activated protein kinase kinase kinase 2 [K04420; EC 2.7.11.25]
PDGFRA (108533750): platelet-derived growth factor receptor alpha isoform X1 [K04363; EC 2.7.10.1]
CSNK1D (108534083): casein kinase I isoform X1 [K08959; EC 2.7.11.1]
TUBB4A (108534562): tubulin beta-4A chain [K07375]
PDGFD (108534757): platelet-derived growth factor D [K05450]
ADCY1 (108534793): adenylate cyclase type 1 isoform X1 [K08041; EC 4.6.1.1]
GNAI1 (108534866): LOW QUALITY PROTEIN: guanine nucleotide-binding protein G(i) subunit alpha-1 [K04630]
MAPK1 (108536070): mitogen-activated protein kinase 1 [K04371; EC 2.7.11.24]
DRD2 (108536354): D(2) dopamine receptor isoform X1 [K04145]
ADCY2 (108536960): adenylate cyclase type 2 isoform X1 [K08042; EC 4.6.1.1]
GRB2 (108537414): growth factor receptor-bound protein 2 [K04364]
HTR2B (108538319): 5-hydroxytryptamine receptor 2B isoform X1 [K04157]
ADCY9 (108538326): adenylate cyclase type 9 isoform X1 [K08049; EC 4.6.1.1]
PRKCB (108538857): protein kinase C beta type [K19662; EC 2.7.11.13]
GRM5 (108539155): metabotropic glutamate receptor 5 isoform X1 [K04604]
108540003: cAMP-dependent protein kinase catalytic subunit alpha-like [K04345; EC 2.7.11.11]
ADCY4 (108540946): adenylate cyclase type 4 isoform X1 [K08044; EC 4.6.1.1]
EGF (108541026): pro-epidermal growth factor isoform X1 [K04357]
TUBB1 (108541619): tubulin beta-1 chain [K07375]
GNAS (108541624): guanine nucleotide-binding protein G(s) subunit alpha isoforms XLas isoform X1 [K04632]
108541626: neuroendocrine secretory protein 55 [K04632]
TUBA8 (108541714): tubulin alpha-8 chain [K07374]
PLCB3 (108542252): 1-phosphatidylinositol 4,5-bisphosphate phosphodiesterase beta-3 [K05858; EC 3.1.4.11]
PDGFA (108542315): LOW QUALITY PROTEIN: platelet-derived growth factor subunit A [K04359]
ADRB1 (108542470): LOW QUALITY PROTEIN: beta-1 adrenergic receptor [K04141]
GNAQ (108542641): guanine nucleotide-binding protein G(q) subunit alpha isoform X1 [K04634]
TUBB4B (108542832): LOW QUALITY PROTEIN: tubulin beta-4B chain [K07375]
ADCY3 (108543021): adenylate cyclase type 3 isoform X1 [K08043; EC 4.6.1.1]
PRKG2 (108543451): cGMP-dependent protein kinase 2 [K19477; EC 2.7.11.12]
HRAS (108543525): GTPase HRas isoform X1 [K02833]
GJD2 (108543665): gap junction delta-2 protein [K07373]
ADCY6 (108543933): adenylate cyclase type 6 [K08046; EC 4.6.1.1]

[Compounds on the reference map, across all species]
L-Glutamate; Calcium cation; Diacylglycerol; Nitric oxide; L-Noradrenaline; 3',5'-Cyclic AMP; 1-Acyl-sn-glycerol 3-phosphate; Serotonin; 3',5'-Cyclic GMP; D-myo-Inositol 1,4,5-trisphosphate; Dopamine

This pathway is Gap junction - Rhinopithecus bieti (black snub-nosed monkey).
KEGG pathway rbb04540
Class: Cellular Processes > Cellular community - eukaryotes

Gap junctions contain intercellular channels that allow direct communication between the cytosolic compartments of adjacent cells. Each gap junction channel is formed by docking of two 'hemichannels', each containing six connexins, contributed by each neighboring cell. These channels permit the direct transfer of small molecules including ions, amino acids, nucleotides, second messengers and other metabolites between adjacent cells. Gap junctional communication is essential for many physiological events, including embryonic development, electrical coupling, metabolic transport, apoptosis, and tissue homeostasis. Communication through Gap Junction is sensitive to a variety of stimuli, including changes in the level of intracellular Ca2+, pH, transjunctional applied voltage and phosphorylation/dephosphorylation processes. This figure represents the possible activation routes of different protein kinases involved in Cx43 and Cx36 phosphorylation.

[Related pathways]
MAPK signaling pathway; Calcium signaling pathway; Cytokine-cytokine receptor interaction; Phosphatidylinositol signaling system; Neuroactive ligand-receptor interaction
